Longevity regulating pathway - multiple species - Leopardus geoffroyi (Geoffroy's cat)
KEGG pathway lgf04213
Organism: Leopardus geoffroyi (Geoffroy's cat) (Eukaryotes > Animals > Mammals > Carnivora)
Projected from a reference pathway through KEGG orthologs, so not all of it need apply to this organism.
Class: Organismal Systems > Aging

[Interactions and regulation (reference wiring, genes placed by orthology)]
  INS activates INSR.
  INSR activates IRS1 group (IRS1, IRS2, IRS4, 123589726 [IRS3]).
  IRS1 group activates PIK3CD group (PIK3CD, PIK3CA, PIK3CB, PIK3R1, PIK3R2, 123597809 [PIK3R1_2_3]).
  PIK3CD group activates Phosphatidylinositol-3,4,5-trisphosphate.
  Phosphatidylinositol-3,4,5-trisphosphate activates AKT2/AKT1/AKT3.
  AKT2/AKT1/AKT3 activates ADCY1 group (ADCY1, ADCY2, ADCY3, ADCY4, ADCY5, ADCY6, ADCY7, ADCY8, ADCY9).
  AKT2/AKT1/AKT3 inhibits FOXO1/FOXO3 by phosphorylation.
  AKT2/AKT1/AKT3 activates MTOR/RPTOR/AKT1S1 by phosphorylation.
  AKT2/AKT1/AKT3 indirectly activates PRKAA1 group (PRKAA1, PRKAA2, PRKAB1, PRKAB2, PRKAG1, PRKAG3, PRKAG2).
  ADCY1 group activates 3',5'-Cyclic AMP.
  3',5'-Cyclic AMP activates PRKACB/PRKACA.
  PRKACB/PRKACA inhibits FOXO1/FOXO3 by phosphorylation.
  FOXO1/FOXO3 induces expression of SOD2, CAT and ATG5.
  PRKAA1 group inhibits MTOR/RPTOR/AKT1S1.
  MTOR/RPTOR/AKT1S1 activates RPS6KB2/RPS6KB1 by phosphorylation.
  IGF1 activates IGF1R.
  IGF1R activates HRAS/KRAS/NRAS.
  HRAS/KRAS/NRAS activates PIK3CD group.
  INS/IGF1 activates IGF1R.
  IGF1R activates IRS1 and PIK3CD group.
  IRS1 activates PIK3CD group.
  AKT2/AKT1/AKT3 inhibits FOXO3 by phosphorylation.
  AKT2/AKT1/AKT3 activates MTOR/RPTOR by phosphorylation.
  FOXO3 induces expression of SOD2/SOD1 and HSPA8/CRYAB/123610734 [HSPA1_6_8].
  MTOR/RPTOR activates RPS6KB2/RPS6KB1 by phosphorylation.
  MTOR/RPTOR inhibits EIF4EBP2.
  EIF4EBP2 induces expression of SOD2/SOD1 and HSPA8/CRYAB/123610734 [HSPA1_6_8].
  SIRT1 activates FOXO1/FOXO3.
  PRKAA1 group inhibits MTOR/RPTOR.
  HDAC1/HDAC2 indirectly inhibits SIRT1.
  INSR activates IRS1 and PIK3CD/PIK3CA/PIK3CB.
  IRS1 activates PIK3CD/PIK3CA/PIK3CB.
  PIK3CD/PIK3CA/PIK3CB activates Phosphatidylinositol-3,4,5-trisphosphate.
  RPS6KB2/RPS6KB1 inhibits FOXA2.
  FOXA2 induces expression of SOD2 and CAT.
  FOXO3 induces expression of SOD2 and CAT.
  SIRT1 activates FOXO3.

[Genes]
  PIK3CD (123599786): phosphatidylinositol-4,5-bisphosphate 3-kinase catalytic subunit alpha/beta/delta [K00922; EC 2.7.1.153]
  PIK3CA (123611221): phosphatidylinositol-4,5-bisphosphate 3-kinase catalytic subunit alpha/beta/delta [K00922; EC 2.7.1.153]
  PIK3CB (123611503): phosphatidylinositol-4,5-bisphosphate 3-kinase catalytic subunit alpha/beta/delta [K00922; EC 2.7.1.153]
  123597809: phosphoinositide-3-kinase regulatory subunit alpha/beta/delta [K02649]
  PIK3R1 (123606583): phosphoinositide-3-kinase regulatory subunit alpha/beta/delta [K02649]
  PIK3R2 (123607407): phosphoinositide-3-kinase regulatory subunit alpha/beta/delta [K02649]
  HRAS (123602147): GTPase HRas [K02833]
  HSPA8 (123600827): heat shock cognate 71 kDa protein isoform X1 [K03283]
  123610734: LOW QUALITY PROTEIN: heat shock cognate 71 kDa protein-like [K03283]
  CLPB (123601208): ATP-dependent Clp protease ATP-binding subunit ClpB [K03695]
  CAT (123601576): catalase [K03781; EC 1.11.1.6]
  PRKACB (123598133): protein kinase A [K04345; EC 2.7.11.11]
  PRKACA (123605395): protein kinase A [K04345; EC 2.7.11.11]
  AKT2 (123578945): RAC serine/threonine-protein kinase [K04456; EC 2.7.11.1]
  AKT1 (123584351): RAC serine/threonine-protein kinase [K04456; EC 2.7.11.1]
  AKT3 (123585219): RAC serine/threonine-protein kinase [K04456; EC 2.7.11.1]
  INS (123602754): insulin [K04526]
  INSR (123607347): (RefSeq) insulin receptor isoform X1 [K04527; EC 2.7.10.1]
  SOD2 (123609248): superoxide dismutase, Fe-Mn family [K04564; EC 1.15.1.1]
  SOD1 (123575914): superoxide dismutase, Cu-Zn family [K04565; EC 1.15.1.1]
  RPS6KB2 (123601995): ribosomal protein S6 kinase beta [K04688; EC 2.7.11.1]
  RPS6KB1 (123604483): ribosomal protein S6 kinase beta [K04688; EC 2.7.11.1]
  IGF1R (123582544): (RefSeq) insulin-like growth factor 1 receptor isoform X1 [K05087; EC 2.7.10.1]
  IGF1 (123590772): insulin-like growth factor 1 [K05459]
  HDAC1 (123597533): histone deacetylase 1/2 [K06067; EC 3.5.1.98]
  HDAC2 (123608888): histone deacetylase 1/2 [K06067; EC 3.5.1.98]
  IRS2 (123599725): insulin receptor substrate 2 [K07187]
  PRKAA1 (123577342): 5'-AMP-activated protein kinase, catalytic alpha subunit [K07198; EC 2.7.11.31]
  PRKAA2 (123597962): 5'-AMP-activated protein kinase, catalytic alpha subunit [K07198; EC 2.7.11.31]
  PRKAB1 (123588255): 5'-AMP-activated protein kinase, regulatory beta subunit [K07199]
  PRKAB2 (123598585): 5'-AMP-activated protein kinase, regulatory beta subunit [K07199]
  PRKAG1 (123591044): 5'-AMP-activated protein kinase, regulatory gamma subunit [K07200]
  PRKAG3 (123599478): 5'-AMP-activated protein kinase, regulatory gamma subunit [K07200]
  PRKAG2 (123607140): 5'-AMP-activated protein kinase, regulatory gamma subunit [K07200]
  FOXO1 (123596458): forkhead box protein O1 [K07201]
  MTOR (123597172): serine/threonine-protein kinase mTOR [K07203; EC 2.7.11.1]
  RPTOR (123604109): regulatory associated protein of mTOR [K07204]
  KRAS (123591324): GTPase KRas [K07827]
  NRAS (123598503): GTPase NRas [K07828]
  FOXA2 (123580568): forkhead box protein A2, hepatocyte nuclear factor 3-beta [K08035]
  ADCY1 (123606170): adenylate cyclase 1 [K08041; EC 4.6.1.1]
  ADCY2 (123578972): adenylate cyclase 2 [K08042; EC 4.6.1.1]
  ADCY3 (123581454): adenylate cyclase 3 [K08043; EC 4.6.1.1]
  ADCY4 (123583456): adenylate cyclase 4 [K08044; EC 4.6.1.1]
  ADCY5 (123610975): adenylate cyclase 5 [K08045; EC 4.6.1.1]
  ADCY6 (123590984): adenylate cyclase 6 [K08046; EC 4.6.1.1]
  ADCY7 (123579125): adenylate cyclase 7 [K08047; EC 4.6.1.1]
  ADCY8 (123585446): adenylate cyclase 8 [K08048; EC 4.6.1.1]
  ADCY9 (123589145): adenylate cyclase 9 [K08049; EC 4.6.1.1]
  ATG5 (123608795): autophagy-related protein 5 [K08339]
  FOXO3 (123608824): forkhead box protein O3 [K09408]
  CRYAB (123600656): crystallin, alpha B [K09542]
  SIRT1 (123576587): NAD-dependent protein deacetylase sirtuin 1 [K11411; EC 2.3.1.286]
  IRS1 (123599558): insulin receptor substrate 1 [K16172]
  AKT1S1 (123578723): proline-rich AKT1 substrate 1 [K16184]
  123589726: insulin receptor substrate 3 [K17445]
  IRS4 (123594738): insulin receptor substrate 4 [K17446]
  EIF4EBP2 (123577363): eukaryotic translation initiation factor 4E binding protein 2 [K18644]
